Organism: Rugamonas apoptosis. Proteins placed by automatic annotation (unreviewed entries).

Sub-pathway: N(2)-acetyl-L-ornithine from L-glutamate
Step 1 of 4: amino-acid N-acetyltransferase (EC 2.3.1.1). Genes: argA (H3H39_04790, A0A7W2F763)
  L-glutamate + acetyl-CoA = N-acetyl-L-glutamate + CoA + H(+) [RHEA:24292]
Step 1 of 4: amino-acid N-acetyltransferase (EC 2.3.1.1); glutamate N-acetyltransferase (EC 2.3.1.35). Genes: argJ (H3H39_15235, A0A7W2ILB8)
  L-glutamate + acetyl-CoA = N-acetyl-L-glutamate + CoA + H(+) [RHEA:24292]
  N(2)-acetyl-L-ornithine + L-glutamate = N-acetyl-L-glutamate + L-ornithine [RHEA:15349]
Step 2 of 4: acetylglutamate kinase (EC 2.7.2.8). Genes: argB (H3H39_02195, A0A7W2IJ13)
  N-acetyl-L-glutamate + ATP = N-acetyl-L-glutamyl 5-phosphate + ADP [RHEA:14629]
Step 3 of 4: N-acetyl-gamma-glutamyl-phosphate reductase (EC 1.2.1.38). Genes: argC (H3H39_15955, A0A7W2FBB1)
  N-acetyl-L-glutamate 5-semialdehyde + phosphate + NADP(+) = N-acetyl-L-glutamyl 5-phosphate + NADPH + H(+) [RHEA:21588]
Step 4 of 4: acetylornithine transaminase (EC 2.6.1.11). Genes: astC (H3H39_24490, A0A7W2IN66)
  N(2)-acetyl-L-ornithine + 2-oxoglutarate = N-acetyl-L-glutamate 5-semialdehyde + L-glutamate [RHEA:18049]

Sub-pathway: carbamoyl phosphate from bicarbonate
Step 1 of 1: carbamoyl-phosphate synthase (glutamine-hydrolyzing) (EC 6.3.5.5). Genes: carA (H3H39_07735, A0A7W2F8B8)
  hydrogencarbonate + L-glutamine + 2 ATP + H2O = carbamoyl phosphate + L-glutamate + 2 ADP + phosphate + 2 H(+) [RHEA:18633]
  L-glutamine + H2O = L-glutamate + NH4(+) [RHEA:15889]
Step 1 of 1: carbamoyl-phosphate synthase (glutamine-hydrolyzing) (EC 6.3.5.5); carbamoyl-phosphate synthase (ammonia) (EC 6.3.4.16). Genes: carB (H3H39_07740, A0A7W2F894)
  hydrogencarbonate + L-glutamine + 2 ATP + H2O = carbamoyl phosphate + L-glutamate + 2 ADP + phosphate + 2 H(+) [RHEA:18633]
  hydrogencarbonate + NH4(+) + 2 ATP = carbamoyl phosphate + 2 ADP + phosphate + 2 H(+) [RHEA:18029]

Sub-pathway: L-arginine from L-ornithine and carbamoyl phosphate
Step 1 of 3: ornithine carbamoyltransferase (EC 2.1.3.3). Genes: argF (H3H39_25310, A0A7W2FEP6)
  carbamoyl phosphate + L-ornithine = L-citrulline + phosphate + H(+) [RHEA:19513]
Step 2 of 3: argininosuccinate synthase (EC 6.3.4.5). Genes: argG (H3H39_25315, A0A7W2FET8)
  L-citrulline + L-aspartate + ATP = 2-(N(omega)-L-arginino)succinate + AMP + diphosphate + H(+) [RHEA:10932]
Step 3 of 3: argininosuccinate lyase (EC 4.3.2.1). Genes: argH (H3H39_14155, A0A7W2IL28)
  2-(N(omega)-L-arginino)succinate = fumarate + L-arginine [RHEA:24020]

Pathway: L-arginine biosynthesis (amino-acid biosynthesis) in Rugamonas apoptosis.
